# Hippo signaling pathway - fly - Equus caballus (horse)
KEGG pathway ecb04391
Organism: Equus caballus (horse) (Eukaryotes > Animals > Mammals > Perissodactyla)
Genes are placed on KEGG's reference pathway by orthology. The organism may not use every step.
Class: Environmental Information Processing > Signal transduction

Hippo signaling is an evolutionarily conserved signaling pathway that controls organ size during development from flies to humans. The core of the drosophila pathway is a kinase cascade consisting of four proteins including Hippo, Salvador, Warts and Mats. Upon activation by stimuli such as high cell density in cell culture, the Hippo pathway kinase cascade phosphorylates and inhibits the transcriptional co-activator Yorkie, thereby promoting cell apoptosis and restricting organ size overgrowth. When the Hippo pathway is inactivated, Yorkie translocates into the nucleus to bind to transcriptional factors to promote cell growth and proliferation.

Interactions and regulation (reference wiring, genes placed by orthology):
FJX1 inhibits DCHS1/DCHS2.
DCHS1/DCHS2 binds FAT4.
CSNK1E activates FAT4 by phosphorylation.
LIX1L activates FAT4.
LLGL1/LLGL2 inhibits PRKCI.
PRKCI indirectly activates RASSF4/RASSF2.
RASSF4/RASSF2 inhibits STK3.
STK3 activates LATS2/LATS1 and MOB1B/MOB1A by phosphorylation.
LATS2/LATS1 inhibits YAP1 by phosphorylation.
ACTB/ACTG1 indirectly inhibits LATS2/LATS1.
RERE binds FAT4.
FJX1 activates FAT4.
TP63 activates STK3.
MAPK8/MAPK10/MAPK9 indirectly inhibits LATS2/LATS1.
NF2 binds WWC1.
NF2 activates SAV1.
WWC1 activates SAV1.
The complex of YAP1 + TEAD2 group (TEAD2, TEAD4, TEAD3, TEAD1) induces expression of CCNE1/CCNE2, MYC, WWC1, FJX1, CRB1/CRB2 and WNT1.
CRB1/CRB2 binds CRB1/CRB2.
AJUBA/WTIP/LIMD1 inhibits SAV1 and LATS2/LATS1.
LLGL1/LLGL2 indirectly inhibits YAP1.
The complex of TSHZ2/TSHZ3/TSHZ1 + YAP1 induces expression of MYC.

Genes:
WNT1 (100058859): proto-oncogene Wnt-1 [K03209]
PPP2R1A (100062627): serine/threonine-protein phosphatase 2A 65 kDa regulatory subunit A alpha isoform [K03456]
PPP2R1B (100070408): serine/threonine-protein phosphatase 2A 65 kDa regulatory subunit A beta isoform isoform X1 [K03456]
PARD3 (100060218): partitioning defective 3 homolog isoform X1 [K04237]
PPP2R2D (100051737): serine/threonine-protein phosphatase 2A 55 kDa regulatory subunit B delta isoform isoform X1 [K04354]
PPP2R2A (100059955): serine/threonine-protein phosphatase 2A 55 kDa regulatory subunit B alpha isoform isoform X2 [K04354]
PPP2R2B (100060957): serine/threonine-protein phosphatase 2A 55 kDa regulatory subunit B beta isoform isoform X5 [K04354]
PPP2R2C (100070133): protein phosphatase 2, regulatory subunit B, gamma isoform X1 [K04354]
MYC (100068097): myc proto-oncogene protein [K04377]
PPP2CB (100062224): serine/threonine-protein phosphatase 2A catalytic subunit beta isoform [K04382; EC 3.1.3.16]
STK3 (100060508): serine/threonine-protein kinase 3 [K04412]
MAPK8 (100051798): mitogen-activated protein kinase 8 isoform X1 [K04440; EC 2.7.11.24]
MAPK10 (100052608): mitogen-activated protein kinase 10 isoform X1 [K04440; EC 2.7.11.24]
MAPK9 (100057961): mitogen-activated protein kinase 9 isoform X1 [K04440; EC 2.7.11.24]
SMAD1 (100033850): mothers against decapentaplegic homolog 1 [K04676]
RERE (100051942): arginine-glutamic acid dipeptide repeats protein isoform X1 [K05628]
ACTB (100033878): actin, cytoplasmic 1 [K05692]
ACTG1 (100050139): actin, cytoplasmic 2 [K05692]
PRKCI (100063737): protein kinase C iota type [K06069; EC 2.7.11.13]
PALS1 (100052602): MAGUK p55 subfamily member 5 isoform X1 [K06091]
PARD6B (100052187): partitioning defective 6 homolog beta [K06093]
PARD6A (100053411): partitioning defective 6 homolog alpha isoform X1 [K06093]
PARD6G (100065587): partitioning defective 6 homolog gamma [K06093]
LLGL1 (100051856): lethal(2) giant larvae protein homolog 1 isoform X1 [K06094]
LLGL2 (100059704): lethal(2) giant larvae protein homolog 2 isoform X1 [K06094]
MPDZ (100052067): multiple PDZ domain protein [K06095]
CCNE1 (100053882): G1/S-specific cyclin-E1 [K06626]
CCNE2 (100055302): G1/S-specific cyclin-E2 isoform X1 [K06626]
YWHAE (100059962): 14-3-3 protein epsilon isoform X1 [K06630]
MOB1B (100054658): MOB kinase activator 1B [K06685]
MOB1A (100058183): MOB kinase activator 1A isoform X1 [K06685]
LATS2 (100050150): serine/threonine-protein kinase LATS2 isoform X1 [K08791; EC 2.7.11.1]
LATS1 (100060397): serine/threonine-protein kinase LATS1 [K08791; EC 2.7.11.1]
CSNK1E (100055155): casein kinase I isoform X1 [K08960; EC 2.7.11.1]
TSHZ2 (100053109): teashirt homolog 2 isoform X1 [K09236]
TSHZ3 (100054683): teashirt homolog 3 [K09236]
TSHZ1 (100061993): teashirt homolog 1 isoform X1 [K09236]
TEAD2 (100051732): transcriptional enhancer factor TEF-4 isoform X1 [K09448]
TEAD4 (100057619): transcriptional enhancer factor TEF-3 [K09448]
TEAD3 (100063075): transcriptional enhancer factor TEF-5 isoform X1 [K09448]
TEAD1 (100071493): transcriptional enhancer factor TEF-1 isoform X1 [K09448]
RASSF4 (100049802): Ras association domain-containing protein 2/4 [K09851]
RASSF2 (100065847): Ras association domain-containing protein 2/4 [K09851]
TP63 (100059752): tumor protein 63 isoform X4 [K10149]
DLG1 (100060094): disks large homolog 1 isoform X1 [K12076]
SCRIB (100063454): protein scribble homolog isoform X1 [K16175]
YWHAZ (100056060): 14-3-3 protein zeta/delta [K16197]
YWHAB (100056084): 14-3-3 protein beta/alpha [K16197]
YWHAQ (100057123): 14-3-3 protein theta [K16197]
DCHS1 (100055264): protocadherin-16 [K16507]
DCHS2 (100069855): protocadherin-23 isoform X1 [K16507]
FAT4 (100063659): protocadherin Fat 4 [K16669]
LIX1L (100065292): LIX1-like protein [K16673]
FJX1 (100067199): four-jointed box protein 1 [K16674]
ZDHHC14 (100051142): probable palmitoyltransferase ZDHHC14 isoform X1 [K16675; EC 2.3.1.225]
ZDHHC18 (100071031): palmitoyltransferase ZDHHC18 [K16675; EC 2.3.1.225]
LPP (100059679): lipoma-prefererred partner [K16676]
CRB1 (100061068): protein crumbs homolog 1 [K16681]
CRB2 (100146515): protein crumbs homolog 2 isoform X1 [K16681]
AJUBA (100056024): LIM domain-containing protein ajuba [K16682]
WTIP (100057361): Wilms tumor protein 1-interacting protein isoform X1 [K16682]
LIMD1 (100065624): LIM domain-containing protein 1 isoform X1 [K16682]
NF2 (100058977): merlin isoform X1 [K16684]
WWC1 (100070535): protein KIBRA [K16685]
SAV1 (100066557): protein salvador homolog 1 isoform X1 [K16686]
YAP1 (100068834): transcriptional coactivator YAP1 isoform X1 [K16687]
DLG5 (100072996): disks large homolog 5 isoform X1 [K24050]
